NCBP2L: predicted functional interactions
Reactome functional interaction network. Organism: Homo sapiens.

- NCBP2L has a predicted functional interaction (classifier score) with NCBP1 (0.93).